Pathway: Sulfur metabolism - Rhizobium acidisoli
KEGG pathway rad00920
Organism: Rhizobium acidisoli (Prokaryotes > Bacteria > Alphaproteobacteria > Rhizobium)
The steps and any description are KEGG's general ones. This genome's genes are matched to them by orthology.
Class: Metabolism > Energy metabolism

[Cysteine biosynthesis, serine => cysteine (module M00021, complete in this genome)]
1. L-Serine => O-Acetyl-L-serine. L-Serine + Acetyl-CoA <=> O-Acetyl-L-serine + CoA (R00586, EC 2.3.1.30). Catalysed by serine O-acetyltransferase: cysE (CO657_07995), cysE (CO657_17415), CO657_23745.
2. O-Acetyl-L-serine + Hydrogen sulfide => L-Cysteine. O-Acetyl-L-serine + Hydrogen sulfide <=> L-Cysteine + Acetate (R00897, EC 2.5.1.47). Catalysed by cysteine synthase: CO657_07305, cysK (CO657_22125).

[Further reactions]
Sulfate <=> Adenylyl sulfate. ATP + Sulfate <=> Diphosphate + Adenylyl sulfate (R00529, EC 2.7.7.4). Catalysed by sulfate adenylyltransferase subunit 1: cysN (CO657_04125); sulfate adenylyltransferase subunit 2: cysD (CO657_04130).
3'-Phosphoadenylyl sulfate => Sulfite. Thioredoxin + 3'-Phosphoadenylyl sulfate <=> Thioredoxin disulfide + Sulfite + Adenosine 3',5'-bisphosphate (R02021, EC 1.8.4.8). Catalysed by phosphoadenosine phosphosulfate reductase: CO657_04135.
Sulfite <=> Hydrogen sulfide. Hydrogen sulfide + 3 NADP+ + 3 H2O <=> Sulfite + 3 NADPH + 3 H+ (R00858, EC 1.8.1.2). Catalysed by sulfite reductase (NADPH) hemoprotein beta-component: CO657_08310.
3-(Methylthio)propanoyl-CoA => 3-(Methylthio)acryloyl-CoA. 3-(Methylthio)propanoyl-CoA + Acceptor <=> 3-(Methylthio)acryloyl-CoA + Reduced acceptor (R11130, EC 1.3.99.41). Catalysed by 3-(methylsulfanyl)propanoyl-CoA dehydrogenase: CO657_01115, CO657_02855.
3'-Phosphoadenylyl sulfate => Adenylyl sulfate. 3'-Phosphoadenylyl sulfate + H2O <=> Adenylyl sulfate + Orthophosphate (R00508, EC 3.1.3.7). Catalysed by 3'(2'), 5'-bisphosphate nucleotidase: cysQ (CO657_15760).
O-Succinyl-L-homoserine + Hydrogen sulfide => Succinate + L-Homocysteine. O-Succinyl-L-homoserine + Hydrogen sulfide <=> L-Homocysteine + Succinate (R01288, EC 2.5.1.-). Catalysed by O-succinylhomoserine sulfhydrylase: CO657_00910.
Thiosulfate => Sulfite. Thiosulfate + Cyanide ion <=> Sulfite + Thiocyanate (R01931, EC 2.8.1.1). Catalysed by thiosulfate/3-mercaptopyruvate sulfurtransferase: sseA (CO657_07295).
L-Homoserine => O-Succinyl-L-homoserine. Succinyl-CoA + L-Homoserine <=> CoA + O-Succinyl-L-homoserine (R01777, EC 2.3.1.46). Catalysed by homoserine O-succinyltransferase/O-acetyltransferase: CO657_19470.
Alkanesulfonate => Sulfite. Alkanesulfonate + Reduced FMN + Oxygen <=> Aldehyde + FMN + Sulfite + H2O (R07210, EC 1.14.14.5). Catalysed by FMN reductase: msuE (CO657_34885), msuE (CO657_35905), CO657_24025, msuE (CO657_33690); alkanesulfonate monooxygenase: CO657_34330, CO657_10535, CO657_23855.
Dimethyl sulfone => Methanesulfonic acid. Dimethyl sulfone + 2 Reduced FMN + 2 Oxygen <=> Methanesulfonic acid + Formaldehyde + 2 FMN + 2 H2O (R10203, EC 1.14.14.35). Catalysed by dimethylsulfone monooxygenase: sfnG (CO657_35910).
Methanesulfonic acid => Sulfite. Methanesulfonic acid + Reduced FMN + Oxygen <=> FMN + Sulfite + H2O + Formaldehyde (R10206, EC 1.14.14.34, 1.14.14.5). Catalysed by FMN reductase: msuE, CO657_24025; alkanesulfonate monooxygenase: CO657_34330, CO657_10535, CO657_23855.

[Other genes on the map]
CO657_29875: sulfate ABC transporter substrate-binding protein [K23163]
cysT (CO657_29880): sulfate ABC transporter permease subunit CysT [K02046]
cysW (CO657_29885): sulfate ABC transporter permease subunit CysW [K02047]
CO657_29890: sulfate/molybdate ABC transporter ATP-binding protein [K02045; EC 7.3.2.3]
tauA (CO657_34915): taurine ABC transporter substrate-binding protein [K15551]
CO657_34905: ABC transporter permease subunit [K15552]
CO657_34910: ABC transporter ATP-binding protein [K10831; EC 7.6.2.7]
CO657_34310: ABC transporter [K15553]
CO657_13335: aliphatic sulfonate ABC transporter substrate-binding protein [K15553]
CO657_31110: ABC transporter substrate-binding protein [K15553]
CO657_26950: ABC transporter substrate-binding protein [K15553]
CO657_33080: nitrate ABC transporter substrate-binding protein [K15553]
CO657_13340: ABC transporter permease [K15554]
CO657_34315: ABC transporter permease [K15554]
CO657_26960: ABC transporter permease [K15554]
CO657_33075: ABC transporter permease [K15554]
CO657_34320: ABC transporter ATP-binding protein [K15555; EC 7.6.2.14]
CO657_13345: ABC transporter ATP-binding protein [K15555; EC 7.6.2.14]
CO657_26955: ABC transporter ATP-binding protein [K15555; EC 7.6.2.14]
CO657_33070: ABC transporter ATP-binding protein [K15555; EC 7.6.2.14]

[Modules complete in this genome]
Cysteine biosynthesis, serine => cysteine (M00021)
